Organism: Spirodela polyrhiza
Source: MapMan bin assignment (MapMan store resource 545)

Genes assigned to this bin (2):
- spipo26g0027200
- spipo4g0098700

MapMan bin: RNA biosynthesis > transcriptional regulation > transcriptional co-activator (P15)
Identifier: 15.5.53
Parent bin: RNA biosynthesis > transcriptional regulation
